# Xylene degradation - Bradyrhizobium cosmicum
KEGG pathway brs00622
Organism: Bradyrhizobium cosmicum (Prokaryotes > Bacteria > Alphaproteobacteria > Bradyrhizobium)
Genes are placed on KEGG's reference pathway by orthology. The organism may not use every step.
Class: Metabolism > Xenobiotics biodegradation and metabolism

Reactions:
* 2-Hydroxy-2,4-pentadienoate => 4-Hydroxy-2-oxopentanoate. 2-Hydroxy-2,4-pentadienoate + H2O <=> 4-Hydroxy-2-oxopentanoate (R02601, EC 4.2.1.80). Catalysed by 2-keto-4-pentenoate hydratase: S23_02150.
* 4-Methylcatechol => 2-Hydroxy-5-methyl-cis,cis-muconic semialdehyde. 4-Methylcatechol + Oxygen <=> 2-Hydroxy-5-methyl-cis,cis-muconic semialdehyde (R05295, EC 1.13.11.2). Catalysed by catechol 2,3-dioxygenase: S23_59020, S23_67890.
* 2-Hydroxy-5-methyl-cis,cis-muconate <=> 2-Oxo-5-methyl-cis-muconate (R05389, EC 5.3.2.6). Catalysed by 4-oxalocrotonate tautomerase: S23_42350, S23_23040, S23_60870, S23_30260, S23_32320.
* 2,3-Dihydroxytoluene => 2-Hydroxy-6-keto-2,4-heptadienoate. 2,3-Dihydroxytoluene + Oxygen <=> 2-Hydroxy-6-keto-2,4-heptadienoate (R04089, EC 1.13.11.2). Catalysed by catechol 2,3-dioxygenase: S23_59020, S23_67890.
